Ligand: aplp2
Organism: Xenopus tropicalis

Receptors in cell-cell communication lists:
1. cntn4: listed by ConnectomeDB2025; inferred from the human pair; PMID 34958801
2. cntn5: listed by ConnectomeDB2025; inferred from the human pair; PMID 34958801